One subsystem of EMBL GEMs Anaerobranca californiensis DSM 14826, a genome-scale metabolic model of Anaerobranca californiensis DSM 14826: 12 reactions and 12 genes.
The model file names no subsystems; reactions are grouped by the subsystem or pathway that their identifiers have in BiGG, VMH, KEGG or MetaCyc, so a group may be only a fragment of its pathway.

1. Aspartate-semialdehyde dehydrogenase, EC 1.2.1.11
   L-Aspartate 4-semialdehyde + NADP+ + Phosphate <-> 4-Phospho-L-aspartate + H+ + NADPH  (cytosol)
   Genes: WP_072905253.1

2. Aspartate kinase, EC 2.7.2.4
   L-Aspartate + ATP <-> 4-Phospho-L-aspartate + ADP  (cytosol)
   Genes: WP_072908613.1 or WP_084672314.1

3. Dihydrodipicolinate synthase
   L-Aspartate 4-semialdehyde + Pyruvate -> 2,3-Dihydrodipicolinate + H+ + 2 H2O  (cytosol)
   Genes: WP_072905249.1

4. Dihydrodipicolinate reductase (NADPH), EC 1.3.1.26
   2,3-Dihydrodipicolinate + H+ + NADPH -> NADP+ + 2,3,4,5-Tetrahydrodipicolinate  (cytosol)
   Genes: WP_072905412.1

5. Tetrahydrodipicolinate succinylase, EC 2.3.1.117
   H2O + Succinyl-CoA + 2,3,4,5-Tetrahydrodipicolinate -> CoA + N-Succinyl-2-L-amino-6-oxoheptanedioate  (cytosol)
   Genes: WP_072908615.1

6. Succinyldiaminopimelate transaminase, EC 2.6.1.17
   2-Oxoglutarate + N-Succinyl-LL-2,6-diaminoheptanedioate <-> L-Glutamate + N-Succinyl-2-L-amino-6-oxoheptanedioate  (cytosol)

7. Homoserine kinase, EC 2.7.1.39
   ATP + L-Homoserine -> ADP + H+ + O-Phospho-L-homoserine  (cytosol)

8. Threonine synthase, EC 4.2.3.1
   H2O + O-Phospho-L-homoserine -> Phosphate + L-Threonine  (cytosol)
   Genes: WP_072906711.1

9. Succinyl-diaminopimelate desuccinylase, EC 3.5.1.18
   H2O + N-Succinyl-LL-2,6-diaminoheptanedioate -> LL-2,6-Diaminoheptanedioate + Succinate  (cytosol)
   Genes: WP_072906287.1

10. Diaminopimelate epimerase, EC 5.1.1.7
   LL-2,6-Diaminoheptanedioate <-> Meso-2,6-Diaminoheptanedioate  (cytosol)
   Genes: WP_072907863.1

11. Diaminopimelate decarboxylase, EC 4.1.1.20
   Meso-2,6-Diaminoheptanedioate + H+ -> CO2 + L-Lysine  (cytosol)
   Genes: WP_084672402.1

12. Lysine decarboxylase, EC 4.1.1.18
   H+ + L-Lysine -> 1,5-Diaminopentane + CO2  (cytosol)
   Genes: WP_072907586.1 or WP_072907998.1

Genes: WP_072905253.1, WP_072908613.1, WP_084672314.1, WP_084672402.1, WP_072907863.1, WP_072905412.1, WP_072905249.1, WP_072907586.1, WP_072907998.1, WP_072906287.1, WP_072908615.1, WP_072906711.1

Subsystem: Threonine and Lysine Metabolism